One subsystem of EMBL GEMs Syntrophobotulus glycolicus DSM 8271, a genome-scale metabolic model of Syntrophobotulus glycolicus DSM 8271: 13 reactions and 14 genes.
The model file names no subsystems; reactions are grouped by the subsystem or pathway that their identifiers have in BiGG, VMH, KEGG or MetaCyc, so a group may be only a fragment of its pathway.

- L-Aspartate + ATP <=> 4-Phospho-L-aspartate + ADP in the cytosol. Aspartate kinase (EC 2.7.2.4), encoded by WP_013625388.1.
- L-Aspartate 4-semialdehyde + NADP+ + Phosphate <=> 4-Phospho-L-aspartate + H+ + NADPH in the cytosol. Aspartate-semialdehyde dehydrogenase (EC 1.2.1.11), encoded by WP_013625389.1.
- L-Homoserine + NADP+ <=> L-Aspartate 4-semialdehyde + H+ + NADPH in the cytosol. Homoserine dehydrogenase (NADPH) (EC 1.1.1.3), encoded by WP_013625317.1.
- L-Aspartate 4-semialdehyde + Pyruvate => 2,3-Dihydrodipicolinate + H+ + 2 H2O in the cytosol. Dihydrodipicolinate synthase, encoded by WP_013625387.1.
- 2,3-Dihydrodipicolinate + H+ + NADPH => NADP+ + 2,3,4,5-Tetrahydrodipicolinate in the cytosol. Dihydrodipicolinate reductase (NADPH) (EC 1.3.1.26), encoded by WP_013625392.1.
- H2O + Succinyl-CoA + 2,3,4,5-Tetrahydrodipicolinate => CoA + N-Succinyl-2-L-amino-6-oxoheptanedioate in the cytosol. Tetrahydrodipicolinate succinylase (EC 2.3.1.117), no gene assigned.
- 2-Oxoglutarate + N-Succinyl-LL-2,6-diaminoheptanedioate <=> L-Glutamate + N-Succinyl-2-L-amino-6-oxoheptanedioate in the cytosol. Succinyldiaminopimelate transaminase (EC 2.6.1.17), encoded by WP_013625357.1.
- ATP + L-Homoserine => ADP + H+ + O-Phospho-L-homoserine in the cytosol. Homoserine kinase (EC 2.7.1.39), encoded by WP_013625318.1.
- H2O + O-Phospho-L-homoserine => Phosphate + L-Threonine in the cytosol. Threonine synthase (EC 4.2.3.1), encoded by WP_013625131.1 or WP_041445407.1.
- H2O + N-Succinyl-LL-2,6-diaminoheptanedioate => LL-2,6-Diaminoheptanedioate + Succinate in the cytosol. Succinyl-diaminopimelate desuccinylase (EC 3.5.1.18), encoded by WP_013624551.1.
- LL-2,6-Diaminoheptanedioate <=> Meso-2,6-Diaminoheptanedioate in the cytosol. Diaminopimelate epimerase (EC 5.1.1.7), encoded by WP_013623922.1.
- Meso-2,6-Diaminoheptanedioate + H+ => CO2 + L-Lysine in the cytosol. Diaminopimelate decarboxylase (EC 4.1.1.20), encoded by WP_013625017.1.
- H+ + L-Lysine => 1,5-Diaminopentane + CO2 in the cytosol. Lysine decarboxylase (EC 4.1.1.18), encoded by WP_013623410.1 or WP_013626168.1.

Subsystem: Threonine and Lysine Metabolism